EMBL GEMs Dietzia timorensis ID05 A0528: Glutamate metabolism
Organism: Dietzia timorensis ID05 A0528
4 reactions and 6 genes.
The model file names no subsystems; reactions are grouped by the subsystem or pathway that their identifiers have in BiGG, VMH, KEGG or MetaCyc, so a group may be only a fragment of its pathway.

1. Glutaminase, EC 6.3.5.5
   L-Glutamine + H2O -> L-Glutamate + Ammonium  (cytosol)
   Genes: WP_075844882.1 or WP_083657621.1

2. Glutamate dehydrogenase  NAD, EC 1.4.1.4
   L-Glutamate + H2O + Nicotinamide adenine dinucleotide -> 2-Oxoglutarate + H+ + Nicotinamide adenine dinucleotide - reduced + Ammonium  (cytosol)
   Genes: WP_067474793.1

3. Glutamate dehydrogenase (NADP), EC 1.4.1.4
   L-Glutamate + H2O + Nicotinamide adenine dinucleotide phosphate <-> 2-Oxoglutarate + H+ + Nicotinamide adenine dinucleotide phosphate - reduced + Ammonium  (cytosol)
   Genes: WP_067471675.1

4. Glutamate synthase (NADPH), EC 1.4.1.13
   2-Oxoglutarate + L-Glutamine + H+ + Nicotinamide adenine dinucleotide phosphate - reduced -> 2 L-Glutamate + Nicotinamide adenine dinucleotide phosphate  (cytosol)
   Genes: WP_067475306.1 and WP_067475309.1